Peptidyl-diphthamide biosynthesis in Ceratitis capitata

Class: Protein modification. Proteins placed by automatic annotation (unreviewed entries).

Member: diphthine--ammonia ligase (EC 6.3.1.14). Genes: ATBD4 (W8AVY3)
  diphthine-[translation elongation factor 2] + NH4(+) + ATP = diphthamide-[translation elongation factor 2] + AMP + diphosphate + H(+) [RHEA:19753]
Member: 2-(3-amino-3-carboxypropyl)histidine synthase (EC 2.5.1.108). Genes: DPH1 (W8C3A4)
  L-histidyl-[translation elongation factor 2] + S-adenosyl-L-methionine = 2-[(3S)-amino-3-carboxypropyl]-L-histidyl-[translation elongation factor 2] + S-methyl-5'-thioadenosine + H(+) [RHEA:36783]
Member: diphthine methyl ester synthase (EC 2.1.1.314). Genes: DPH5 (W8BWC3)
  2-[(3S)-amino-3-carboxypropyl]-L-histidyl-[translation elongation factor 2] + 4 S-adenosyl-L-methionine = diphthine methyl ester-[translation elongation factor 2] + 4 S-adenosyl-L-homocysteine + 3 H(+) [RHEA:42652]
Other members. Genes: DPH2 (W8BX93), CCAP1982_LOCUS1886 (A0A811U1X7), CCAP1982_LOCUS3269 (A0A811UAV2), CCAP1982_LOCUS14015 (A0A811V546)
